pAo_draft (panAsp-GEM): beta-Alanine metabolism
Organism: Aspergillus oryzae
4 reactions and 4 genes.

1. L-aspartate 1-carboxy-lyase (beta-alanine-forming), EC 4.1.1.11, 4.1.1.15
   L-aspartate <=> beta-alanine + CO2  (cytoplasm)
   Genes: cluster_2823
   Note: Added from OtherAsp via addRxnsAndMets()

2. primary-amine oxidase, EC 1.4.3.21, 1.4.3.22
   trimethylenediamine + H2O + oxygen => 3-aminopropanal + hydrogen peroxide + NH3  (cytoplasm)
   Genes: cluster_2838 or cluster_3637
   Note: Added from OtherAsp via addRxnsAndMets()

3. spermidine:oxygen oxidoreductase (spermidine-forming), EC 1.5.3.16, 1.5.3.17
   H2O + oxygen + spermine => hydrogen peroxide + spermidine + 3-aminopropanal  (extracellular)
   Genes: cluster_1766
   Note: Added from OtherAsp via addRxnsAndMets()

4. spermidine:(acceptor) oxidoreductase, EC 1.5.3.14, 1.5.99.6
   H2O + oxygen + spermidine => hydrogen peroxide + 4-aminobutanal + trimethylenediamine  (extracellular)
   Genes: cluster_1766
   Note: Added from OtherAsp via addRxnsAndMets()

Genes: cluster_2823, cluster_2838, cluster_3637, cluster_1766